# Biotin metabolism - Candidatus Wolfebacteria bacterium GW2011_GWB1_47_1
KEGG pathway pwo00780
Organism: Candidatus Wolfebacteria bacterium GW2011_GWB1_47_1 (Prokaryotes > Bacteria > Bacteria incertae sedis > Bacteria candidate phyla)
Genes are placed on KEGG's reference pathway by orthology. The organism may not use every step.
Only part of this genome's gene assignments is listed here.
Class: Metabolism > Metabolism of cofactors and vitamins

## Reactions
* 3-Ketoglutaryl-[acp] methyl ester => 3-Hydroxyglutaryl-[acp] methyl ester. 3-Ketoglutaryl-[acp] methyl ester + NADPH + H+ <=> 3-Hydroxyglutaryl-[acp] methyl ester + NADP+ (R10116, EC 1.1.1.100). Catalysed by 3-oxoacyl-[acyl-carrier protein] reductase: UX70_C0001G0501.
* 3-Ketopimeloyl-[acp] methyl ester => 3-Hydroxypimeloyl-[acp] methyl ester. 3-Ketopimeloyl-[acp] methyl ester + NADPH + H+ <=> 3-Hydroxypimeloyl-[acp] methyl ester + NADP+ (R10120, EC 1.1.1.100). Catalysed by 3-oxoacyl-[acyl-carrier protein] reductase: UX70_C0001G0501.
